Protein modification > targeting peptide maturation > mitochondrion > MPP mitochondrial signal peptidase heterodimer > subunit alpha
Solanum lycopersicum, MapMan bin assignment (PLAZA 5.0)

Identifier: 18.11.2.2.1
Parent bin: Protein modification > targeting peptide maturation > mitochondrion > MPP mitochondrial signal peptidase heterodimer

Genes assigned to this bin (1):
- LOC101262892 (mitochondrial-processing peptidase subunit alpha)
